Propanoyl-CoA degradation in Parazoarcus communis SWub3 = DSM 12120

Class: Metabolic intermediate metabolism. Proteins placed by automatic annotation (unreviewed entries).

Sub-pathway: succinyl-CoA from propanoyl-CoA
Step 1 of 3: propionyl-CoA carboxylase (EC 6.4.1.3). Genes: accC (DNK49_15700, A0A323UVG9)
  propanoyl-CoA + hydrogencarbonate + ATP = (S)-methylmalonyl-CoA + ADP + phosphate + H(+) [RHEA:23720]
